# Pertussis - Neisseria sp. KEM232
KEGG pathway nek05133
Organism: Neisseria sp. KEM232 (Prokaryotes > Bacteria > Betaproteobacteria > Neisseria)
Projected from a reference pathway through KEGG orthologs, so not all of it need apply to this organism.
Class: Human Diseases > Infectious disease: bacterial

Genes:
* CGZ77_01460: HlyD family type I secretion periplasmic adaptor subunit [K11003]
* CGZ77_01555: type I secretion system permease/ATPase [K11004]
* CGZ77_01550: type I secretion protein TolC [K12340]
